EMBL GEMs Albidovulum xiamenense CGMCC 1 10789: Aromatic Compound degradation
Organism: Albidovulum xiamenense CGMCC 1 10789
5 reactions and 4 genes.
The model file names no subsystems; reactions are grouped by the subsystem or pathway that their identifiers have in BiGG, VMH, KEGG or MetaCyc, so a group may be only a fragment of its pathway.

1. Benzoylsuccinyl-CoA thiolase (BSCT)
   CoA + 4 H+ + O-Succinylbenzoyl-CoA <-> Succinyl-CoA + Benzoyl-CoA  (cytosol)

2. Succinyl:4-hydroxybenzoate CoA transferase (SUCBZT2)
   4-Hydroxybenzoate + Succinyl-CoA <-> Succinate + 4 hydroxybenoyl CoA  (cytosol)

3. 4-hydroxybenzoylCoA reducatse (4HBZR)
   6 H+ + 4 hydroxybenoyl CoA + Ferredoxin (reduced form 4:2) -> H2O + Benzoyl-CoA + Ferredoxin (oxidized form 4:2)  (cytosol)
   Genes: WP_092499334.1 and WP_092499336.1 and WP_092500239.1

4. Benzaldehyde dehydrogenase (BZDH), EC 1.2.1.29
   H2O + NAD+ + Benzaldehyde -> 2 H+ + NADH + Benzoate  (cytosol)
   Genes: WP_092498984.1

5. VNDH 2 (VNDH_2), EC 1.2.1.64
   H2O + NAD+ + 4-Hydroxybenzaldehyde -> 4-Hydroxybenzoate + 2 H+ + NADH  (cytosol)
   Genes: WP_092498984.1